L-phenylalanine degradation in Piliocolobus tephrosceles

Class: Amino-acid degradation. Proteins placed by automatic annotation (unreviewed entries).

Sub-pathway: acetoacetate and fumarate from L-phenylalanine
Step 1 of 6: phenylalanine 4-monooxygenase (EC 1.14.16.1). Genes: PAH (A0A8C9GYN8)
  (6R)-L-erythro-5,6,7,8-tetrahydrobiopterin + L-phenylalanine + O2 = (4aS,6R)-4a-hydroxy-L-erythro-5,6,7,8-tetrahydrobiopterin + L-tyrosine [RHEA:20273]
Step 2 of 6: tyrosine transaminase (EC 2.6.1.5); aromatic-amino-acid transaminase (EC 2.6.1.57). Genes: TAT (A0A8C9GLP2)
  L-tyrosine + 2-oxoglutarate = 3-(4-hydroxyphenyl)pyruvate + L-glutamate [RHEA:15093]
Step 4 of 6: homogentisate 1,2-dioxygenase (EC 1.13.11.5). Genes: HGD (A0A8C9HCY4)
  homogentisate + O2 = 4-maleylacetoacetate + H(+) [RHEA:15449]
Step 5 of 6: maleylacetoacetate isomerase (EC 5.2.1.2). Genes: GSTZ1 (A0A8C9HLW0)
  4-maleylacetoacetate = 4-fumarylacetoacetate [RHEA:14817]
Step 5 of 6: maleylacetoacetate isomerase (EC 5.2.1.2); glutathione transferase (EC 2.5.1.18). Genes: GSTZ1 (A0A8C9HLT2)
  4-maleylacetoacetate = 4-fumarylacetoacetate [RHEA:14817]
  RX + glutathione = an S-substituted glutathione + a halide anion + H(+) [RHEA:16437]
Step 6 of 6: fumarylacetoacetase (EC 3.7.1.2). Genes: FAH (A0A8C9H9Y4)
  4-fumarylacetoacetate + H2O = acetoacetate + fumarate + H(+) [RHEA:10244]

Not placed at a step:
Other members. Genes: HGD (A0A8C9HCZ3)
